Organism: Pontimicrobium aquaticum. Proteins placed by automatic annotation (unreviewed entries).

Sub-pathway: (R)-pantoate from 3-methyl-2-oxobutanoate
Step 1 of 2: 3-methyl-2-oxobutanoate hydroxymethyltransferase (EC 2.1.2.11). Genes: panB (E5167_11335, A0A4U0EQL0)
  (6R)-5,10-methylene-5,6,7,8-tetrahydrofolate + 3-methyl-2-oxobutanoate + H2O = 2-dehydropantoate + (6S)-5,6,7,8-tetrahydrofolate [RHEA:11824]
Step 2 of 2: 2-dehydropantoate 2-reductase (EC 1.1.1.169). Genes: E5167_01630 (A0A4U0F0U0)
  (R)-pantoate + NADP(+) = 2-dehydropantoate + NADPH + H(+) [RHEA:16233]

Sub-pathway: beta-alanine from L-aspartate
Step 1 of 1: aspartate 1-decarboxylase (EC 4.1.1.11). Genes: panD (E5167_02335, A0A4U0F2W1)
  L-aspartate + H(+) = beta-alanine + CO2 [RHEA:19497]

Sub-pathway: (R)-pantothenate from (R)-pantoate and beta-alanine
Step 1 of 1: pantoate--beta-alanine ligase (AMP-forming) (EC 6.3.2.1). Genes: panC (E5167_02340, A0A4U0F112)
  (R)-pantoate + beta-alanine + ATP = (R)-pantothenate + AMP + diphosphate + H(+) [RHEA:10912]

Pathway: (R)-pantothenate biosynthesis (cofactor biosynthesis) in Pontimicrobium aquaticum.
